L-threonine biosynthesis in Gracilibacillus oryzae

Class: Amino-acid biosynthesis. Proteins placed by automatic annotation (unreviewed entries).

Sub-pathway: L-threonine from L-aspartate
Step 1 of 5: aspartate kinase (EC 2.7.2.4). Genes: dapG (F9U64_04000, A0A7C8KSF9), F9U64_05295 (A0A7C8KTW7)
  L-aspartate + ATP = 4-phospho-L-aspartate + ADP [RHEA:23776]
Step 2 of 5: aspartate-semialdehyde dehydrogenase (EC 1.2.1.11). Genes: asd (F9U64_03995, A0A7C8GV54)
  L-aspartate 4-semialdehyde + phosphate + NADP(+) = 4-phospho-L-aspartate + NADPH + H(+) [RHEA:24284]
Step 3 of 5: homoserine dehydrogenase (EC 1.1.1.3). Genes: F9U64_13155 (A0A7C8GSC5)
  L-homoserine + NADP(+) = L-aspartate 4-semialdehyde + NADPH + H(+) [RHEA:15761]
Step 4 of 5: homoserine kinase (EC 2.7.1.39). Genes: thrB (F9U64_13165, A0A7C8GSL8)
  L-homoserine + ATP = O-phospho-L-homoserine + ADP + H(+) [RHEA:13985]
Step 5 of 5: threonine synthase (EC 4.2.3.1). Genes: F9U64_13160 (A0A7C8GT41)
  O-phospho-L-homoserine + H2O = L-threonine + phosphate [RHEA:10840]
